Glutathione biosynthesis in Blastomonas natatoria

Class: Sulfur metabolism. Proteins placed by automatic annotation (unreviewed entries).

Sub-pathway: glutathione from L-cysteine and L-glutamate
Step 2 of 2: glutathione synthase (EC 6.3.2.3). Genes: gshB (C7451_107157, A0A2V3V301)
  gamma-L-glutamyl-L-cysteine + glycine + ATP = glutathione + ADP + phosphate + H(+) [RHEA:13557]
